Organism: Leifsonia xyli subsp. xyli str. CTCB07. Proteins placed by automatic annotation (unreviewed entries).

Sub-pathway: D-ribose 5-phosphate from beta-D-ribopyranose
Step 2 of 2: ribokinase (EC 2.7.1.15). Genes: rbsK (Lxx17050, Q6ADS9)
  D-ribose + ATP = D-ribose 5-phosphate + ADP + H(+) [RHEA:13697]

Pathway: D-ribose degradation (carbohydrate metabolism) in Leifsonia xyli subsp. xyli str. CTCB07.
